# Predicted complex FAM78B-RPS27A-THAP7
Organism: Homo sapiens
Complex Portal accession: CPX-16447

Components:
- RPS27A (Ubiquitin-ribosomal protein eS31 fusion protein, UniProt P62979)
- FAM78B (Protein FAM78B, UniProt Q5VT40)
- THAP7 (THAP domain-containing protein 7, UniProt Q9BT49)

hu.MAP: huMAP3_05540.1
Evidence: machine learning method evidence used in automatic assertion (ECO:0008004)